Pathway: Vitamin B6 metabolism - Pelagibacterium nitratireducens
KEGG pathway pnf00750
Organism: Pelagibacterium nitratireducens (Prokaryotes > Bacteria > Alphaproteobacteria > Pelagibacterium)
Genes are placed on KEGG's reference pathway by orthology. The organism may not use every step.
Only part of this genome's gene assignments is listed here.
Class: Metabolism > Metabolism of cofactors and vitamins

[Reactions]
- O-Phospho-4-hydroxy-L-threonine => 2-Amino-3-oxo-4-phosphonooxybutyrate. O-Phospho-4-hydroxy-L-threonine + NAD+ <=> 2-Amino-3-oxo-4-phosphonooxybutyrate + NADH + H+ (R05681, EC 1.1.1.262). Catalysed by 4-hydroxythreonine-4-phosphate dehydrogenase: pdxA (V6617_11755).
- 2-Amino-3-oxo-4-phosphonooxybutyrate => 3-Amino-2-oxopropyl phosphate. 2-Amino-3-oxo-4-phosphonooxybutyrate <=> 3-Amino-2-oxopropyl phosphate + CO2 (R07406, EC 1.1.1.262). Catalysed by 4-hydroxythreonine-4-phosphate dehydrogenase: pdxA.
- Pyridoxine phosphate => Pyridoxal phosphate. Pyridoxine phosphate + Oxygen <=> Hydrogen peroxide + Pyridoxal phosphate (R00278, EC 1.4.3.5). Catalysed by pyridoxamine 5'-phosphate oxidase: pdxH (V6617_13550).
- O-Phospho-4-hydroxy-L-threonine => 4-Hydroxy-L-threonine. O-Phospho-4-hydroxy-L-threonine + H2O <=> 4-Hydroxy-L-threonine + Orthophosphate (R05086, EC 4.2.3.1). Catalysed by threonine synthase: thrC (V6617_13970).
- Pyridoxine <=> Pyridoxal. Pyridoxine + Oxygen <=> Pyridoxal + Hydrogen peroxide (R01711, EC 1.4.3.5). Catalysed by pyridoxamine 5'-phosphate oxidase: pdxH.
- Pyridoxamine phosphate => Pyridoxal phosphate. Pyridoxamine phosphate + H2O + Oxygen <=> Pyridoxal phosphate + Ammonia + Hydrogen peroxide (R00277, EC 1.4.3.5). Catalysed by pyridoxamine 5'-phosphate oxidase: pdxH.
- Pyridoxamine <=> Pyridoxal. Pyridoxamine + H2O + Oxygen <=> Pyridoxal + Ammonia + Hydrogen peroxide (R01710, EC 1.4.3.5). Catalysed by pyridoxamine 5'-phosphate oxidase: pdxH.
